Organism: Rahnella contaminans. Proteins placed by automatic annotation (unreviewed entries).

Sub-pathway: phosphatidylethanolamine from CDP-diacylglycerol
Step 2 of 2: phosphatidylserine decarboxylase (EC 4.1.1.65). Genes: psd (GW579_09370, A0A6M2B3K6)
  a 1,2-diacyl-sn-glycero-3-phospho-L-serine + H(+) = a 1,2-diacyl-sn-glycero-3-phosphoethanolamine + CO2 [RHEA:20828]

Pathway: phosphatidylethanolamine biosynthesis (phospholipid metabolism) in Rahnella contaminans.
